MapMan bin: Protein biosynthesis > organelle machinery > mitochondrial ribosome > small ribosomal subunit proteome > component mtRPS11
Species: Ceratophyllum demersum
Database: MapMan bin assignment (PLAZA 5.0)
Identifier: 17.7.1.2.9
Parent bin: Protein biosynthesis > organelle machinery > mitochondrial ribosome > small ribosomal subunit proteome

Genes assigned to this bin (1):
- CDE02G2054
